# Lipid metabolism > fatty acid synthesis > fatty acid desaturation and elongation > delta 3-trans-hexadecenoic acid phosphatidylglycerol desaturase

Organism: Ostreococcus lucimarinus
Source: MapMan bin assignment (Mercator4 X4, Ensembl Plants 39)

Genes assigned to this bin (1):
- OSTLU_35130 (predicted protein)

Identifier: 5.1.9.3
Parent bin: Lipid metabolism > fatty acid synthesis > fatty acid desaturation and elongation
